cmklr1
Organism: Danio rerio

Ligands in cell-cell communication lists:
- zgc:195173: listed by ConnectomeDB2025; inferred from the human pair; PMID 14530373, 14675762, 14701797, 27716822, 27742615